Pathway: Fatty acid degradation - Syntrophus aciditrophicus
KEGG pathway sat00071
Organism: Syntrophus aciditrophicus (Prokaryotes > Bacteria > Thermodesulfobacteriota > Syntrophus)
Derived from the reference map by orthology, which does not show that the pathway is active here.
Class: Metabolism > Lipid metabolism

[Reactions]
  Palmitoyl-CoA => trans-Hexadec-2-enoyl-CoA. Palmitoyl-CoA + FAD <=> trans-Hexadec-2-enoyl-CoA + FADH2 (R01279, EC 1.3.8.7). Catalysed by acyl-CoA dehydrogenase: SYN_01699, SYN_02128.
  Tetradecanoyl-CoA => trans-Tetradec-2-enoyl-CoA. Tetradecanoyl-CoA + FAD <=> trans-Tetradec-2-enoyl-CoA + FADH2 (R03990, EC 1.3.8.7). Catalysed by acyl-CoA dehydrogenase: SYN_01699, SYN_02128.
  Lauroyl-CoA => 2-trans-Dodecenoyl-CoA. Lauroyl-CoA + FAD <=> 2-trans-Dodecenoyl-CoA + FADH2 (R03857, EC 1.3.8.7). Catalysed by acyl-CoA dehydrogenase: SYN_01699, SYN_02128.
  Decanoyl-CoA => trans-Dec-2-enoyl-CoA. Decanoyl-CoA + FAD <=> trans-Dec-2-enoyl-CoA + FADH2 (R04754, EC 1.3.8.7). Catalysed by acyl-CoA dehydrogenase: SYN_01699, SYN_02128.
  Octanoyl-CoA => trans-Oct-2-enoyl-CoA. Octanoyl-CoA + FAD <=> trans-Oct-2-enoyl-CoA + FADH2 (R03777, EC 1.3.8.7). Catalysed by acyl-CoA dehydrogenase: SYN_01699, SYN_02128.
  Hexanoyl-CoA => trans-Hex-2-enoyl-CoA. Hexanoyl-CoA + FAD <=> trans-Hex-2-enoyl-CoA + FADH2 (R04751, EC 1.3.8.7). Catalysed by acyl-CoA dehydrogenase: SYN_01699, SYN_02128.
  3-Oxohexanoyl-CoA <=> Butanoyl-CoA + Acetyl-CoA. Acetyl-CoA + Butanoyl-CoA <=> CoA + 3-Oxohexanoyl-CoA (R01177, EC 2.3.1.9). Catalysed by acetyl-CoA C-acetyltransferase: SYN_01681, SYN_02642.
  Butanoyl-CoA => Crotonoyl-CoA. Butanoyl-CoA + FAD <=> FADH2 + Crotonoyl-CoA (R01175, EC 1.3.8.7). Catalysed by acyl-CoA dehydrogenase: SYN_01699, SYN_02128.
  Acetoacetyl-CoA <=> Acetyl-CoA. 2 Acetyl-CoA <=> CoA + Acetoacetyl-CoA (R00238, EC 2.3.1.9). Catalysed by acetyl-CoA C-acetyltransferase: SYN_01681, SYN_02642.
  Hexadecanoic acid <=> Palmitoyl-CoA. ATP + Hexadecanoic acid + CoA <=> AMP + Palmitoyl-CoA + Diphosphate (R01280, EC 6.2.1.3). Catalysed by long-chain-fatty-acid---CoA ligase: SYN_02640, SYN_02643, SYN_03128.
  Primary alcohol <=> Aldehyde. Primary alcohol + NAD+ <=> Aldehyde + NADH + H+ (R00623, EC 1.1.1.1). Catalysed by alcohol dehydrogenase, propanol-preferring: SYN_01159.
  Aldehyde <=> Fatty acid. Aldehyde + NAD+ + H2O <=> Fatty acid + NADH + H+ (R00631, EC 1.2.1.3). Catalysed by aldehyde dehydrogenase (NAD+): SYN_00265.

[Compounds on the reference map, across all species]
CoA; Acetyl-CoA; Aldehyde; Butanoyl-CoA; Palmitoyl-CoA; Fatty acid; Primary alcohol; Acyl-carrier protein; Hexadecanoic acid; Acetoacetyl-CoA; Reduced rubredoxin; Oxidized rubredoxin; Glutarate; Hexadecanal; Glutaryl-CoA; Long-chain fatty acid; 1-Hexadecanol; Crotonoyl-CoA; (S)-3-Hydroxybutanoyl-CoA; Alkane; Lauroyl-CoA; Octanoyl-CoA; Tetradecanoyl-CoA; L-Palmitoylcarnitine; 2-trans-Dodecenoyl-CoA; omega-Hydroxy fatty acid; (R)-3-Hydroxybutanoyl-CoA; alpha-Hydroxy fatty acid; (S)-3-Hydroxyhexadecanoyl-CoA; 3-Oxopalmitoyl-CoA; (S)-3-Hydroxytetradecanoyl-CoA; 3-Oxotetradecanoyl-CoA; (S)-3-Hydroxydodecanoyl-CoA; 3-Oxododecanoyl-CoA; (S)-Hydroxydecanoyl-CoA; 3-Oxodecanoyl-CoA; (S)-3-Hydroxyoctanoyl-CoA; 3-Oxooctanoyl-CoA; (S)-Hydroxyhexanoyl-CoA; 3-Oxohexanoyl-CoA; Hexanoyl-CoA; trans-Hex-2-enoyl-CoA; trans-Hexadec-2-enoyl-CoA; trans-Tetradec-2-enoyl-CoA; Decanoyl-CoA; trans-Dec-2-enoyl-CoA; trans-Oct-2-enoyl-CoA; trans,cis-Lauro-2,6-dienoyl-CoA; cis,cis-3,6-Dodecadienoyl-CoA; Long-chain acyl-[acyl-carrier protein]

[Modules complete in this genome]
  beta-Oxidation, acyl-CoA synthesis (M00086)

[Related pathways]
  Citrate cycle (TCA cycle); Fatty acid biosynthesis; Glycerolipid metabolism; Glyoxylate and dicarboxylate metabolism; Butanoate metabolism
